Pathway: Nitrotoluene degradation - Sulfurisphaera javensis
KEGG pathway sjv00633
Organism: Sulfurisphaera javensis (Prokaryotes > Archaea > Thermoproteota > Sulfurisphaera)
Genes are placed on KEGG's reference pathway by orthology. The organism may not use every step.
Only part of this genome's gene assignments is listed here.
Class: Metabolism > Xenobiotics biodegradation and metabolism

[Reactions]
2,4-Diamino-6-nitrotoluene <=> 2,4-Diamino-6-hydroxylaminotoluene (R08034, EC 1.12.99.6, 1.2.7.1). Catalysed by pyruvate ferredoxin oxidoreductase alpha subunit: SJAV_02610; pyruvate ferredoxin oxidoreductase beta subunit: porB (SJAV_02620), SJAV_25080; pyruvate ferredoxin oxidoreductase delta subunit: SJAV_02600, SJAV_25060; pyruvate ferredoxin oxidoreductase gamma subunit: SJAV_02590, SJAV_25050; uptake hydrogenase large subunit: SJAV_19010.
